Glycine, serine and threonine metabolism in Drosophila grimshawi
Subsystem of Path2Models BMID000000141261, a genome-scale metabolic model of Drosophila grimshawi. It holds 36 reactions and 30 genes.
The model assigns no subsystems; reactions are grouped by the KEGG pathway of their KEGG reaction, so a group may be only a fragment of its pathway. Arrows are two-way because the pipeline did not curate directions.

reaction | equation | compartment | EC | gene rule | PMID
MNXR1363_i: L-serine hydro-lyase (adding homocysteine; L-cystathionine-forming) | H2O + L-cystathionine dizwitterion <-> homocysteine zwitterion + L-serine | intracellular | 4.2.1.22 | LOC6569974 | -
MNXR949_i: Trimethylaminoacetate:L-homosysteine S-methyltransferase | homocysteine zwitterion + betaine <-> N,N-dimethylglycine zwitterion + L-methionine zwitterion | intracellular | 2.1.1.5 | LOC6561867 or LOC6561868 | -
MNXR5465_i: L-Serine:glyoxylate aminotransferase | L-serine + glyoxylate <-> glycine + 3-hydroxypyruvate | intracellular | 2.6.1.45 | Agxt | -
MNXR5056_i: L-Allothreonine acetaldehyde-lyase | glycine + acetaldehyde <-> L-allothreonine zwitterion | intracellular | 4.1.2.48, 4.1.2.49, 4.1.2.5 | LOC6563220 | -
MNXR59169_i: sarcosine:electron-transfer flavoprotein oxidoreductase (demethylating) | H2O + Electron-transferring flavoprotein + sarcosine <-> a reduced electron-transfer flavoprotein + glycine + formaldehyde | intracellular | 1.5.8.3 | Sardh | -
MNXR4772_i: sarcosine:oxygen oxidoreductase (demethylating) | H2O + sarcosine + dioxygen <-> hydrogen peroxide + glycine + formaldehyde | intracellular | 1.5.3.1 | Sardh | -
MNXR2619_i: 5,10-Methylenetetrahydrofolate:glycine hydroxymethyltransferase | (6R)-5,10-methylenetetrahydrofolate + H2O + glycine <-> L-serine + (6S)-5,6,7,8-tetrahydrofolate | intracellular | 2.1.2.1 | Shmt or LOC6561598 | -
MNXR4896_i: L-Serine:pyruvate aminotransferase | pyruvate + L-serine <-> L-alanine zwitterion + 3-hydroxypyruvate | intracellular | 2.6.1.51 | Agxt | -
MNXR2769_i: D-Glycerate:NAD+ 2-oxidoreductase | H(+) + NADH(2-) + 3-hydroxypyruvate <-> D-glycerate + NAD(+) | intracellular | 1.1.1.26, 1.1.1.29, 1.1.1.79, 1.1.1.81 | LOC6563671 | -
MNXR2756_i: ATP:(R)-glycerate 3-phosphotransferase | H(+) + 3-phospho-D-glycerate + ADP <-> D-glycerate + ATP | intracellular | 2.7.1.31 | LOC6561972 | -
MNXR3016_i: D-Glycerate:NADP+ 2-oxidoreductase | H(+) + 3-hydroxypyruvate + NADPH <-> D-glycerate + NADP(+) | intracellular | 1.1.1.79, 1.1.1.81, 1.1.1.92 | LOC6563671 | -
MNXR947_i: p-Cumic alcohol:NADP+ oxidoreductase | H2O + betaine aldehyde + NADP(+) <-> 2 H(+) + betaine + NADPH | intracellular | 1.2.1.8 | Aldh7A1 | -
MNXR946_i: p-cumic alcohol:NAD+ oxidoreductase | H2O + betaine aldehyde + NAD(+) <-> 2 H(+) + NADH(2-) + betaine | intracellular | 1.2.1.3, 1.2.1.8 | Aldh7A1 | -
MNXR4184_i: 3-Phospho-D-glycerate:NAD+ 2-oxidoreductase | H(+) + NADH(2-) + 3-phospho-hydroxypyruvate <-> 3-phospho-D-glycerate + NAD(+) | intracellular | 1.1.1.95 | LOC6566900 | -
MNXR4195_i: 2-Phospho-D-glycerate 2,3-phosphomutase | 3-phospho-D-glycerate <-> 2-phospho-D-glycerate | intracellular | 5.4.2.1, 5.4.2.4 | LOC6569861 or LOC6568369 or Dgri_GH23221 | -
MNXR5057_i: L-threonine:NAD+ oxidoreductase | 2 H(+) + NADH(2-) + L-2-amino-3-oxobutanoate <-> L-threonine zwitterion + NAD(+) | intracellular | 1.1.1.103 | Tdh | -
MNXR2572_i: dihydrolipoylprotein:NAD+ oxidoreductase | H(+) + NADH(2-) + lipoylprotein <-> dihydrolipoylprotein + NAD(+) | intracellular | 1.8.1.4 | LOC6558017 | -
MNXR55550_i: S-aminomethyldihydrolipoylprotein:(6S)-tetrahydrofolate aminomethyltransferase (ammonia-forming) | NH4(+) + dihydrolipoylprotein + (6R)-5,10-methylenetetrahydrofolate <-> (6S)-5,6,7,8-tetrahydrofolate + S(8)-aminomethyldihydrolipoylprotein | intracellular | 2.1.2.10 | LOC6561598 or Shmt | -
MNXR55549_i: glycine:lipoylprotein oxidoreductase (decarboxylating and acceptor-aminomethylating) | CO(2) + S(8)-aminomethyldihydrolipoylprotein <-> glycine + lipoylprotein | intracellular | 1.4.4.2 | LOC6563938 | -
MNXR5055_i: L-threonine acetaldehyde-lyase (glycine-forming) | glycine + acetaldehyde <-> L-threonine zwitterion | intracellular | 4.1.2.48, 4.1.2.5 | LOC6563220 | -
MNXR5058_i: L-threonine ammonia-lyase (2-oxobutanoate-forming) | NH4(+) + 2-oxobutanoate <-> L-threonine zwitterion | intracellular | 4.3.1.19 | LOC6563298 | -
MNXR2774_i: glycine:oxygen oxidoreductase (deaminating) | H2O + glycine + dioxygen <-> NH4(+) + hydrogen peroxide + glyoxylate | intracellular | 1.4.3.19, 1.4.3.3 | Daao2 or Agxt or LOC6557381 | -
MNXR33777_i: Glycine:2-oxoglutarate aminotransferase | 2-oxoglutarate + glycine <-> glyoxylate + L-glutamate | intracellular | 2.6.1.4, 2.6.1.44 | Agxt or LOC6557381 or Daao2 | -
MNXR32268_i: 3-Phosphoserine:2-oxoglutarate aminotransferase | 2-oxoglutarate + O-phospho-L-serine <-> 3-phospho-hydroxypyruvate + L-glutamate | intracellular | 2.6.1.52 | LOC6569739 | -
MNXR14580_i: Glycine:ferricytochrome-c oxidoreductase (deaminating) | H2O + 2 ferricytochrome c + glycine <-> 2 H(+) + NH4(+) + 2 ferrocytochrome c + glyoxylate | intracellular | 1.4.2.1 | Agxt or Daao2 or LOC6557381 | -
MNXR1358_i: L-cystathionine cysteine-lyase (deaminating; 2-oxobutanoate-forming) | H2O + L-cystathionine dizwitterion <-> NH4(+) + 2-oxobutanoate + L-cysteine zwitterion | intracellular | 4.4.1.1 | LOC6567091 | -
MNXR35532_i: L-serine hydro-lyase (adding hydrogen sulfide, L-cysteine-forming) | H2O + L-cysteine zwitterion <-> H(+) + L-serine + hydrogen sulfide | intracellular | 4.2.1.22, 4.4.1.1 | LOC6569974 | -
MNXR4486_i: O-phospho-L-serine phosphohydrolase | H2O + O-phospho-L-serine <-> L-serine + phosphate | intracellular | 3.1.3.2, 3.1.3.26, 3.1.3.3, 3.1.3.8 | aay | -
MNXR4812_i: L-serine ammonia-lyase | NH4(+) + pyruvate <-> L-serine | intracellular | 4.2.1.13, 4.3.1.15, 4.3.1.17, 4.3.1.19 | LOC6563298 | -
MNXR314_i: aminoacetone:oxygen oxidoreductase(deaminating) | NH4(+) + hydrogen peroxide + methylglyoxal <-> ammonioacetone + H2O + dioxygen | intracellular | 1.4.3.21, 1.4.3.4 | shps | -
MNXR2743_i: Acetyl-CoA:glycine C-acetyltransferase | H(+) + CoA + L-2-amino-3-oxobutanoate <-> acetyl-CoA(4-) + glycine | intracellular | 2.3.1.29, 2.3.1.37 | Gcat | -
MNXR628_i: succinyl-CoA:glycine C-succinyltransferase (decarboxylating) | H(+) + glycine + succinyl-CoA(5-) <-> CoA + CO(2) + 5-aminolevulinate | intracellular | 2.3.1.37 | Alas | -
MNXR2795_i: S-Adenosyl-L-methionine:glycine N-methyltransferase | H(+) + S-adenosyl-L-homocysteine + sarcosine <-> S-adenosyl-L-methionine + glycine | intracellular | 2.1.1.156, 2.1.1.162, 2.1.1.20 | LOC6567519 | -
MNXR1151_i: R08557 | H(+) + NADH(2-) + betaine aldehyde <-> NAD(+) + choline | intracellular | 1.1.1.-, 1.1.1.1, 1.1.99.1 | Dgri_GH11959 or Gld | -
MNXR56289_i: choline:acceptor 1-oxidoreductase | choline + an oxidized electron acceptor <-> AH2 + betaine aldehyde | intracellular | 1.1.99.1 | Dgri_GH11959 or Gld | -
MNXR18214_i: R08558 | H(+) + betaine aldehyde + NADPH <-> NADP(+) + choline | intracellular | 1.1.1.-, 1.1.1.1 | Dgri_GH11959 or Gld | -

Genes: LOC6569861, LOC6568369, Dgri_GH23221, Dgri_GH11959, Gld, Aldh7A1, LOC6561972, Agxt, LOC6566900, LOC6569974, LOC6567091, LOC6563220, LOC6569739, Sardh, aay, Shmt, LOC6561598, LOC6563298, Daao2, LOC6557381, Tdh, Gcat, LOC6563938, Alas, shps, LOC6563671, LOC6558017, LOC6567519, LOC6561867, LOC6561868